Other glycan degradation - Eulemur rufifrons (Bennett's brown lemur)
KEGG pathway eruf00511
Organism: Eulemur rufifrons (Bennett's brown lemur) (Eukaryotes > Animals > Mammals > Primates)
The steps and any description are KEGG's general ones. This genome's genes are matched to them by orthology.
Only part of this genome's gene assignments is listed here.
Class: Metabolism > Glycan biosynthesis and metabolism

Genes:
  NEU1 (138395121): sialidase-1 [K01186; EC 3.2.1.18]
  MAN2C1 (138391752): alpha-mannosidase [K01191; EC 3.2.1.24]
  MANBA (138393931): beta-mannosidase [K01192; EC 3.2.1.25]
  GBA1 (138390798): glucosylceramidase [K01201; EC 3.2.1.45]
  FUCA1 (138389238): alpha-L-fucosidase [K01206; EC 3.2.1.51]
  FUCA2 (138395284): alpha-L-fucosidase [K01206; EC 3.2.1.51]
  ENGASE (138392259): mannosyl-glycoprotein endo-beta-N-acetylglucosaminidase [K01227; EC 3.2.1.96]
  AGA (138399178): N4-(beta-N-acetylglucosaminyl)-L-asparaginase [K01444; EC 3.5.1.26]
  GLB1 (138386759): beta-galactosidase [K12309; EC 3.2.1.23]
  MAN2B1 (138400281): lysosomal alpha-mannosidase [K12311; EC 3.2.1.24]
  MAN2B2 (138401249): epididymis-specific alpha-mannosidase [K12312; EC 3.2.1.24]
  NEU4 (138373712): sialidase-2/3/4 [K12357; EC 3.2.1.18]
  NEU2 (138381597): sialidase-2/3/4 [K12357; EC 3.2.1.18]
  NEU3 (138385169): sialidase-2/3/4 [K12357; EC 3.2.1.18]
  HEXD (138392297): hexosaminidase [K14459; EC 3.2.1.52]
  GBA2 (138388411): non-lysosomal glucosylceramidase [K17108; EC 3.2.1.45]
